Organism: Roseateles saccharophilus. Proteins placed by automatic annotation (unreviewed entries).

Sub-pathway: 2-oxobutanoate from L-threonine
Step 1 of 1: threonine ammonia-lyase (EC 4.3.1.19). Genes: ilvA (EV671_102921, A0A4R3UK61)
  L-threonine = 2-oxobutanoate + NH4(+) [RHEA:22108]

Sub-pathway: L-isoleucine from 2-oxobutanoate
Step 1 of 4: acetolactate synthase (EC 2.2.1.6). Genes: EV671_101025 (A0A4R3V1F2), EV671_101026 (A0A4R3V5I3)
  2 pyruvate + H(+) = (2S)-2-acetolactate + CO2 [RHEA:25249]
Step 2 of 4: ketol-acid reductoisomerase (NADP(+)) (EC 1.1.1.86); ketol-acid reductoisomerase [NAD(P)(+)] (EC 1.1.1.383). Genes: ilvC (EV671_101024, A0A4R3V1E4)
  (2R)-2,3-dihydroxy-3-methylbutanoate + NADP(+) = (2S)-2-acetolactate + NADPH + H(+) [RHEA:22068]
  (2R,3R)-2,3-dihydroxy-3-methylpentanoate + NADP(+) = (S)-2-ethyl-2-hydroxy-3-oxobutanoate + NADPH + H(+) [RHEA:13493]
Step 3 of 4: dihydroxy-acid dehydratase (EC 4.2.1.9). Genes: ilvD (EV671_103631, A0A4V2VPD9)
  (2R)-2,3-dihydroxy-3-methylbutanoate = 3-methyl-2-oxobutanoate + H2O [RHEA:24809]
  (2R,3R)-2,3-dihydroxy-3-methylpentanoate = (S)-3-methyl-2-oxopentanoate + H2O [RHEA:27694]
Step 4 of 4: branched-chain-amino-acid transaminase (EC 2.6.1.42). Genes: ilvE (EV671_1001210, A0A4R3VKR5)
  L-leucine + 2-oxoglutarate = 4-methyl-2-oxopentanoate + L-glutamate [RHEA:18321]
  L-valine + 2-oxoglutarate = 3-methyl-2-oxobutanoate + L-glutamate [RHEA:24813]
  L-isoleucine + 2-oxoglutarate = (S)-3-methyl-2-oxopentanoate + L-glutamate [RHEA:24801]

Pathway: L-isoleucine biosynthesis (amino-acid biosynthesis) in Roseateles saccharophilus.
